# Nitrogen metabolism - Rhodopseudomonas sp. BAL398
KEGG pathway rhol00910
Organism: Rhodopseudomonas sp. BAL398 (Prokaryotes > Bacteria > Alphaproteobacteria > Rhodopseudomonas)
Projected from a reference pathway through KEGG orthologs, so not all of it need apply to this organism.
Only part of this genome's gene assignments is listed here.
Class: Metabolism > Energy metabolism

## Reactions
* Nitrogen => Ammonia. 16 ATP + Nitrogen + 8 Reduced ferredoxin + 8 H+ + 16 H2O <=> 16 Orthophosphate + 16 ADP + 8 Oxidized ferredoxin + 2 Ammonia + Hydrogen (R05185, EC 1.18.6.1). Catalysed by nitrogenase molybdenum-iron protein alpha chain: nifD (RBJ75_17025); nitrogenase iron protein NifH: nifH (RBJ75_17030).
* Nitrous oxide => Nitrogen. Nitrogen + 2 Ferricytochrome c + H2O <=> Nitrous oxide + 2 Ferrocytochrome c + 2 H+ (R02804, EC 1.7.2.4). Catalysed by nitrous-oxide reductase: nosZ (RBJ75_23125).
* Nitrate <=> Nitrite. Nitrite + Acceptor + H2O <=> Nitrate + Reduced acceptor (R00798, EC 1.7.99.-). Catalysed by nitrate reductase / nitrite oxidoreductase, beta subunit: narH (RBJ75_24285); nitrate reductase gamma subunit: narI (RBJ75_24295).
* Nitrate => Nitrite. Nitrate + Hydroquinone <=> Nitrite + Quinone + H2O (R09497, EC 1.7.5.1). Catalysed by nitrate reductase / nitrite oxidoreductase, beta subunit: narH; nitrate reductase gamma subunit: narI.
* L-Glutamate <=> Ammonia. L-Glutamate + NADP+ + H2O <=> 2-Oxoglutarate + Ammonia + NADPH + H+ (R00248, EC 1.4.1.13). Catalysed by glutamate synthase (NADPH) large chain: gltB (RBJ75_23865); glutamate synthase (NADPH) small chain: RBJ75_17870.
* L-Glutamine => L-Glutamate. 2 L-Glutamate + NADP+ <=> L-Glutamine + 2-Oxoglutarate + NADPH + H+ (R00114, EC 1.4.1.13). Catalysed by glutamate synthase (NADPH) large chain: gltB; glutamate synthase (NADPH) small chain: RBJ75_17870.
* CO2 => HCO3-. HCO3- + H+ <=> CO2 + H2O (R10092, EC 4.2.1.1). Catalysed by carbonic anhydrase: RBJ75_23380.
* HCO3- + Cyanate => Carbamate. Cyanate + H+ + HCO3- <=> CO2 + Carbamate (R03546, EC 4.2.1.104). Catalysed by cyanate lyase: cynS (RBJ75_02675), cynS (RBJ75_24630).
* Hydroxylamine => Ammonia. Ammonia + NAD+ + H2O <=> Hydroxylamine + NADH + H+ (R00143, EC 1.7.99.1). Catalysed by hydroxylamine reductase: hcp (RBJ75_03240).
* Nitrile => Ammonia. Nitrile + 2 H2O <=> Carboxylate + Ammonia (R00540, EC 3.5.5.1). Catalysed by nitrilase: RBJ75_19015.

## Other genes on the map
* ntrB (RBJ75_02665): nitrate/nitrite transport system permease protein [K15577]
